# Limnohabitans sp. 63ED37-2

Carbohydrate-active enzymes of this genome, by CAZy family (locus or protein name [GenBank protein]).
Taxonomy ID: 1678128
Lineage: cellular organisms; Bacteria; Pseudomonadati; Pseudomonadota; Betaproteobacteria; Burkholderiales; Comamonadaceae; Limnohabitans; unclassified Limnohabitans
Glycoside Hydrolases (GH) in 15 proteins; GlycosylTransferases (GT) in 28 proteins; Carbohydrate Esterases (CE) in 2 proteins; Carbohydrate-Binding Modules (CBM) in 2 proteins

GH1 (1): L63ED372_02943 (BglB) [ALK90141.1]
GH3 (1): L63ED372_00829 (NagZ) [ALK88051.1]
GH13 (1): L63ED372_00013 (GtfA) [ALK87257.1]
GH16 (1): L63ED372_02938 (BglA) [ALK90136.1]
GH23 (4): L63ED372_00376 (SlT) [ALK87605.1]; L63ED372_02289 (Mltc_2) (fragment) [ALK89492.1]; L63ED372_01642 (Mltc_1) [ALK88848.1]; L63ED372_02546 (Mltc_3) [ALK89746.1]
GH23+CBM50 (1): L63ED372_02024 (MltD) [ALK89227.1]
GH81 (1): L63ED372_02940 [ALK90138.1]
GH102 (1): L63ED372_03014 (MltA) [ALK90212.1]
GH103 (2): L63ED372_00957 (Mltb_1) [ALK88178.1]; L63ED372_01903 (Mltb_2) [ALK89107.1]
GHnc (2): L63ED372_02521 [ALK89721.1]; L63ED372_01370 [ALK88579.1]
GT2 (2): L63ED372_00123 (Wbbl_1) [ALK87352.1]; L63ED372_00866 (Wbbl_2) [ALK88087.1]
GT4 (9): L63ED372_01707 (WecA) [ALK88913.1]; L63ED372_02124 (Mgta_2) (fragment) [ALK89327.1]; L63ED372_02890 [ALK90088.1]; L63ED372_01706 (Msha_3) [ALK88912.1]; L63ED372_02095 (Mgta_1) [ALK89298.1]; L63ED372_00868 [ALK88089.1]; L63ED372_00871 (Msha_2) [ALK88092.1]; L63ED372_00217 (CotsA) (fragment) [ALK87446.1]; L63ED372_00126 (PglA) [ALK87355.1]
GT19 (1): L63ED372_01546 (LpxB) [ALK88754.1]
GT25 (1): L63ED372_00870 [ALK88091.1]
GT28 (2): L63ED372_02107 (UgtP) (fragment) [ALK89310.1]; L63ED372_02318 (MurG) [ALK89521.1]
GT30 (1): L63ED372_00872 (WaaA) [ALK88093.1]
GT41 (3): L63ED372_02181 [ALK89384.1]; L63ED372_01776 (Ycf3) (fragment) [ALK88981.1]; L63ED372_02816 [ALK90014.1]
GT51 (2): L63ED372_02259 (PbpF) [ALK89462.1]; L63ED372_00312 (MrcA) [ALK87541.1]
GT102 (1): L63ED372_03028 (fragment) [ALK90226.1]
GT104 (1): L63ED372_01090 [ALK88304.1]
GT119 (2): L63ED372_02319 (FtsW) [ALK89522.1]; L63ED372_02492 (MrdB) [ALK89692.1]
GT121 (1): L63ED372_00867 [ALK88088.1]
GT126 (1): L63ED372_00122 [ALK87351.1]
GTnc (1): L63ED372_00124 (Msha_1) [ALK87353.1]
CE4 (1): L63ED372_00445 (PgdA) [ALK87672.1]
CE11 (1): L63ED372_02312 (LpxC) [ALK89515.1]
CBM50 (1): L63ED372_01626 (NlpD) [ALK88833.1]